Organism: Delftia lacustris. Proteins placed by automatic annotation (unreviewed entries).

Sub-pathway: glycolate from 2-phosphoglycolate
Step 1 of 1: phosphoglycolate phosphatase (EC 3.1.3.18). Genes: I6G47_20955 (A0A7T2YPC0)
  2-phosphoglycolate + H2O = glycolate + phosphate [RHEA:14369]

Pathway: glycolate biosynthesis (organic acid metabolism) in Delftia lacustris.
